Pathway: Biotin metabolism - Rickettsia sp. MEAM1 (Bemisia tabaci)
KEGG pathway ric00780
Organism: Rickettsia sp. MEAM1 (Bemisia tabaci) (Prokaryotes > Bacteria > Alphaproteobacteria > Rickettsia)
Projected from a reference pathway through KEGG orthologs, so not all of it need apply to this organism.
Only part of this genome's gene assignments is listed here.
Class: Metabolism > Metabolism of cofactors and vitamins

[Pimeloyl-ACP biosynthesis, BioC-BioH pathway, malonyl-ACP => pimeloyl-ACP (module M00572, partly present)]
(1) Malonyl-[acyl-carrier protein] => Malonyl-[acp] methyl ester. Reaction R09543.
(2) Malonyl-[acp] methyl ester => 3-Ketoglutaryl-[acp] methyl ester. Malonyl-[acp] methyl ester + Malonyl-[acyl-carrier protein] <=> 3-Ketoglutaryl-[acp] methyl ester + CO2 + Acyl-carrier protein (R10115, EC 2.3.1.179). Catalysed by 3-oxoacyl-[acyl-carrier-protein] synthase II: BA173_03470.
(3) 3-Ketoglutaryl-[acp] methyl ester => 3-Hydroxyglutaryl-[acp] methyl ester. 3-Ketoglutaryl-[acp] methyl ester + NADPH + H+ <=> 3-Hydroxyglutaryl-[acp] methyl ester + NADP+ (R10116, EC 1.1.1.100). Catalysed by 3-oxoacyl-[acyl-carrier protein] reductase: BA173_03460.
(4) 3-Hydroxyglutaryl-[acp] methyl ester => Enoylglutaryl-[acp] methyl ester. 3-Hydroxyglutaryl-[acp] methyl ester <=> Enoylglutaryl-[acp] methyl ester + H2O (R10117, EC 4.2.1.59). Catalysed by 3-hydroxyacyl-[acyl-carrier-protein] dehydratase: BA173_04770.
(5) Enoylglutaryl-[acp] methyl ester => Glutaryl-[acp] methyl ester. Enoylglutaryl-[acp] methyl ester + NADPH + H+ <=> Glutaryl-[acp] methyl ester + NADP+ (R10118, EC 1.3.1.10). Catalysed by enoyl-[acyl-carrier protein] reductase I: BA173_01405.
(6) Glutaryl-[acp] methyl ester => 3-Ketopimeloyl-[acp] methyl ester. Glutaryl-[acp] methyl ester + Malonyl-[acyl-carrier protein] <=> 3-Ketopimeloyl-[acp] methyl ester + CO2 + Acyl-carrier protein (R10119, EC 2.3.1.179). Catalysed by 3-oxoacyl-[acyl-carrier-protein] synthase II: BA173_03470.
(7) 3-Ketopimeloyl-[acp] methyl ester => 3-Hydroxypimeloyl-[acp] methyl ester. 3-Ketopimeloyl-[acp] methyl ester + NADPH + H+ <=> 3-Hydroxypimeloyl-[acp] methyl ester + NADP+ (R10120, EC 1.1.1.100). Catalysed by 3-oxoacyl-[acyl-carrier protein] reductase: BA173_03460.
(8) 3-Hydroxypimeloyl-[acp] methyl ester => Enoylpimeloyl-[acp] methyl ester. 3-Hydroxypimeloyl-[acp] methyl ester <=> Enoylpimeloyl-[acp] methyl ester + H2O (R10121, EC 4.2.1.59). Catalysed by 3-hydroxyacyl-[acyl-carrier-protein] dehydratase: BA173_04770.
(9) Enoylpimeloyl-[acp] methyl ester => Pimeloyl-[acyl-carrier protein] methyl ester. Enoylpimeloyl-[acp] methyl ester + NADPH + H+ <=> Pimeloyl-[acyl-carrier protein] methyl ester + NADP+ (R10122, EC 1.3.1.10). Catalysed by enoyl-[acyl-carrier protein] reductase I: BA173_01405.
(10) Pimeloyl-[acyl-carrier protein] methyl ester => Pimeloyl-[acyl-carrier protein]. Reaction R09725.

[Further reactions]
Biotin => Biotinyl-5'-AMP. ATP + Biotin <=> Diphosphate + Biotinyl-5'-AMP (R01074, EC 6.3.4.15). Catalysed by BirA family transcriptional regulator, biotin operon repressor / biotin---[acetyl-CoA-carboxylase] ligase: BA173_01070.
Biotinyl-5'-AMP => Holo-[carboxylase]. Biotinyl-5'-AMP + Apo-[carboxylase] <=> AMP + Holo-[carboxylase] (R05145, EC 6.3.4.15). Catalysed by BirA family transcriptional regulator, biotin operon repressor / biotin---[acetyl-CoA-carboxylase] ligase: BA173_01070.
